# spastic ataxia 8

Organism: Mus musculus
Source: Rat Genome Database disease ontology annotations
Evidence codes: ISO sequence orthology

A spastic ataxia that is characterized by onset of primarily motor dysfunction within the first year of life and that has material basis in homozygous mutation in the NKX6-2 gene on chromosome 8q21.

Genes annotated directly (1):
- Nkx6-2 (NK6 homeobox 2): ISO from OMIM; ISO from ClinVar PMID:25741868

Identifier: DOID:0080252
Synonyms: NKX6-2-RELATED CONDITION; NKX6-2-RELATED DISORDERS; spastic ataxia 8, autosomal recessive, with hypomyelinating leukodystrophy; SPAX8
Parent terms: is a autosomal recessive disease; is a spastic ataxia; is a leukodystrophy
